Histidine metabolism - Affinirhizobium gouqiense SSA5.23
KEGG pathway agou00340
Organism: Affinirhizobium gouqiense SSA5.23
Projected from a reference pathway through KEGG orthologs, so not all of it need apply to this organism.
Only part of this genome's gene assignments is listed here.
Class: Metabolism > Amino acid metabolism

Reactions
- L-Histidinol => L-Histidinal. L-Histidinol + NAD+ <=> L-Histidinal + NADH + H+ (R03012, EC 1.1.1.23). Catalysed by histidinol dehydrogenase: hisD (QTJ18_02230), hisD (QTJ18_24255).
- L-Histidinal => L-Histidine. L-Histidinal + H2O + NAD+ <=> L-Histidine + NADH + H+ (R01163, EC 1.1.1.23). Catalysed by histidinol dehydrogenase: hisD.
